Pathway: Pinene, camphor and geraniol degradation - Vibrio navarrensis
KEGG pathway vnv00907
Organism: Vibrio navarrensis (Prokaryotes > Bacteria > other Gammaproteobacteria > Vibrio)
Genes are placed on KEGG's reference pathway by orthology. The organism may not use every step.
Only part of this genome's gene assignments is listed here.
Class: Metabolism > Metabolism of terpenoids and polyketides

Reactions:
  7-Methyl-3-oxo-6-octenoyl-CoA => 5-Methylhex-4-enoyl-CoA. 7-Methyl-3-oxo-6-octenoyl-CoA + CoA <=> 5-Methylhex-4-enoyl-CoA + Acetyl-CoA (R08091, EC 2.3.1.16). Catalysed by acetyl-CoA acyltransferase: fadA (IF132_15455), fadI (IF132_19775).
  (2E)-5-Methylhexa-2,4-dienoyl-CoA => 3-Hydroxy-5-methylhex-4-enoyl-CoA. (2E)-5-Methylhexa-2,4-dienoyl-CoA + H2O <=> 3-Hydroxy-5-methylhex-4-enoyl-CoA (R08093, EC 4.2.1.17). Catalysed by 3-hydroxyacyl-CoA dehydrogenase / enoyl-CoA hydratase / 3-hydroxybutyryl-CoA epimerase: fadJ (IF132_19780); 3-hydroxyacyl-CoA dehydrogenase / enoyl-CoA hydratase / 3-hydroxybutyryl-CoA epimerase / enoyl-CoA isomerase: fadB (IF132_15460).
  3-Hydroxy-5-methylhex-4-enoyl-CoA => 5-Methyl-3-oxo-4-hexenoyl-CoA. 3-Hydroxy-5-methylhex-4-enoyl-CoA + NAD+ <=> 5-Methyl-3-oxo-4-hexenoyl-CoA + NADH + H+ (R08094, EC 1.1.1.35). Catalysed by 3-hydroxyacyl-CoA dehydrogenase / enoyl-CoA hydratase / 3-hydroxybutyryl-CoA epimerase: fadJ; 3-hydroxyacyl-CoA dehydrogenase / enoyl-CoA hydratase / 3-hydroxybutyryl-CoA epimerase / enoyl-CoA isomerase: fadB.
  5-Methyl-3-oxo-4-hexenoyl-CoA => 3-Methylcrotonyl-CoA. 5-Methyl-3-oxo-4-hexenoyl-CoA + CoA <=> 3-Methylcrotonyl-CoA + Acetyl-CoA (R08095, EC 2.3.1.16). Catalysed by acetyl-CoA acyltransferase: fadA, fadI.
  cis-2-Methyl-5-isopropylhexa-2,5-dienoyl-CoA => 3-Hydroxy-2,6-dimethyl-5-methylene-heptanoyl-CoA. cis-2-Methyl-5-isopropylhexa-2,5-dienoyl-CoA + H2O <=> 3-Hydroxy-2,6-dimethyl-5-methylene-heptanoyl-CoA (R06411, EC 4.2.1.17). Catalysed by 3-hydroxyacyl-CoA dehydrogenase / enoyl-CoA hydratase / 3-hydroxybutyryl-CoA epimerase: fadJ; 3-hydroxyacyl-CoA dehydrogenase / enoyl-CoA hydratase / 3-hydroxybutyryl-CoA epimerase / enoyl-CoA isomerase: fadB.
  trans-2-Methyl-5-isopropylhexa-2,5-dienoyl-CoA => 3-Hydroxy-2,6-dimethyl-5-methylene-heptanoyl-CoA. trans-2-Methyl-5-isopropylhexa-2,5-dienoyl-CoA + H2O <=> 3-Hydroxy-2,6-dimethyl-5-methylene-heptanoyl-CoA (R06412, EC 4.2.1.17). Catalysed by 3-hydroxyacyl-CoA dehydrogenase / enoyl-CoA hydratase / 3-hydroxybutyryl-CoA epimerase: fadJ; 3-hydroxyacyl-CoA dehydrogenase / enoyl-CoA hydratase / 3-hydroxybutyryl-CoA epimerase / enoyl-CoA isomerase: fadB.
